Organism: Glycine max
Source: MapMan bin assignment (PLAZA 5.0)

Component SWIB (4):
LOC100306198, LOC100499975, LOC100779127, LOC100795307

MapMan bin: Chromatin organisation > organelle machinery > SWI-B chromatin-remodeling complexes
Identifier: 12.6.1
Parent bin: Chromatin organisation > organelle machinery
Child terms with annotated genes: Chromatin organisation > organelle machinery > SWI-B chromatin-remodeling complexes > component SWIB (4)
